MapMan bin: Enzyme classification > EC_4 lyases > EC_4.3 carbon-nitrogen lyase
Species: Hordeum vulgare
Database: MapMan bin assignment (PLAZA 5.0)
Identifier: 50.4.3
Parent bin: Enzyme classification > EC_4 lyases

Genes assigned to this bin (23):
Horvu_MOREX_1H01G333200, Horvu_MOREX_2H01G081300, Horvu_MOREX_2H01G084900, Horvu_MOREX_2H01G211000, Horvu_MOREX_2H01G383700, Horvu_MOREX_3H01G388500, Horvu_MOREX_3H01G450400, Horvu_MOREX_3H01G670900, Horvu_MOREX_3H01G671000, Horvu_MOREX_4H01G008800, Horvu_MOREX_4H01G109600, Horvu_MOREX_4H01G338600, Horvu_MOREX_5H01G048700, Horvu_MOREX_5H01G233900, Horvu_MOREX_5H01G335300, Horvu_MOREX_5H01G335600, Horvu_MOREX_5H01G458500, Horvu_MOREX_5H01G538000, Horvu_MOREX_5H01G553800, Horvu_MOREX_5H01G566400, Horvu_MOREX_6H01G174700, Horvu_MOREX_7H01G151700, Horvu_MOREX_7H01G151900
